Organism: Mycolicibacterium grossiae. Proteins placed by automatic annotation (unreviewed entries).

Sub-pathway: pyridoxal 5'-phosphate from pyridoxine 5'-phosphate
Step 1 of 1: pyridoxal 5'-phosphate synthase (EC 1.4.3.5). Genes: pdxH (BEL07_12765, A0A1E8Q4M9)
  pyridoxine 5'-phosphate + O2 = pyridoxal 5'-phosphate + H2O2 [RHEA:15149]
  pyridoxamine 5'-phosphate + O2 + H2O = pyridoxal 5'-phosphate + H2O2 + NH4(+) [RHEA:15817]

Pathway: pyridoxal 5'-phosphate salvage (cofactor metabolism) in Mycolicibacterium grossiae.
